Organism: Hordeum vulgare

Inferred computationally, by protein orthology, from the curated rice pathway; names of forms and residue numbers follow that pathway's proteins.

Steps, following the curated links (steps without a link are placed after those that make their inputs), forming a cycle whose starting point here is arbitrary:

Step 1: UTP--glucose-1-phosphate uridylyltransferase
Equation: PPi + UDP-Glc -> G1P + UTP
Compartment: cytosol
Catalyst: HORVU.MOREX.r3.5HG0504200, UTP:glucose-1-phosphate uridylyltransferase activity (EC 2.7.7.9)
Where:
  UDP-Glc = UDP-alpha-D-glucose(2-)
  G1P = alpha-D-glucose 1-phosphate(2-)
Follows, from another pathway: Phosphoglucomutase
Leads to: step 3, step 2
Leads on, in another pathway, to: Phosphoglucomutase; Sucrose-phosphate synthase; Phosphoglucomutase (plastid stroma)

Step 2: UDP-glucose 4-epimerase
Equation: UDP-Gal -> UDP-Glc
Compartment: cytosol
Catalyst: UDP-glucose 4-epimerase, UDP-glucose 4-epimerase activity (EC 5.1.3.2)
Where:
  UDP-Gal = UDP-alpha-D-galactose(2-)
  UDP-glucose 4-epimerase = any of LOC123400021, LOC123396030
Leads to: step 3, step 1, step 4

Step 3: Sucrose synthase
Equation: Fru + UDP-Glc -> Suc + UDP
Compartment: cytosol
Catalyst: sucrose synthase, sucrose synthase activity (EC 2.4.1.13)
Where:
  Fru = D-fructose
  Suc = sucrose
  sucrose synthase = any of LOC123425299, Homologues of sucrose synthase (LOC_OS04G24430.1), LOC123401133, LOC123448679, LOC123408227, LOC123412063
  Homologues of sucrose synthase (LOC_OS04G24430.1) = any of LOC123412555, LOC123427512
Leads to: step 1

Step 4: UDP-glucose 6-dehydrogenase
Equation: UDP-Glc + H2O + 2 NAD+ -> UDP-GlcA + 2 NADH
Compartment: cytosol
Catalyst: Homologues of UDP-glucose 6-dehydrogenase (LOC_OS12G25690.1), UDP-glucose 6-dehydrogenase activity (EC 1.1.1.22)
Where:
  UDP-GlcA = UDP-alpha-D-glucuronate(3-)
  Homologues of UDP-glucose 6-dehydrogenase (LOC_OS12G25690.1) = any of LOC123447527, LOC123452310
Leads on, in another pathway, to: UDP-glucuronate decarboxylase

Step 5: Galactokinase
Equation: ATP + Gal -> Gal1P + ADP
Compartment: cytosol
Catalyst: LOC123453193, galactokinase activity (EC 2.7.1.6)
Where:
  Gal = aldehydo-D-galactose
  Gal1P = alpha-D-galactose 1-phosphate

Participating genes (13): HORVU.MOREX.r3.5HG0504200, LOC123396030, LOC123400021, LOC123401133, LOC123408227, LOC123412063, LOC123412555, LOC123425299, LOC123427512, LOC123447527, LOC123448679, LOC123452310, LOC123453193

Pathway: Galactose degradation II
Plant Reactome R-HVU-1119452; GO: beta-D-galactose catabolic process via UDP-galactose, Leloir pathway (GO:0033499)

Part of: Carbohydrate metabolism